Organism: Brachybacterium paraconglomeratum. Proteins placed by automatic annotation (unreviewed entries).

Member: assimilatory sulfite reductase (ferredoxin) (EC 1.8.7.1). Genes: DS079_07420 (A0A3R8QUW7), DS079_14485 (A0A426SHE3)
  hydrogen sulfide + 6 oxidized [2Fe-2S]-[ferredoxin] + 3 H2O = sulfite + 6 reduced [2Fe-2S]-[ferredoxin] + 7 H(+) [RHEA:23132]

Pathway: nitrate reduction (assimilation) (nitrogen metabolism) in Brachybacterium paraconglomeratum.
